Organism: Streptomyces nodosus. Proteins placed by automatic annotation (unreviewed entries).

Sub-pathway: acetoacetate and fumarate from L-phenylalanine
Step 4 of 6: homogentisate 1,2-dioxygenase (EC 1.13.11.5). Genes: hmgA (SNOD_07810, A0A0B5D8U4)
  homogentisate + O2 = 4-maleylacetoacetate + H(+) [RHEA:15449]

Not placed at a step:
Other members. Genes: SNOD_19310 (A0A0B5DN90)

Pathway: L-phenylalanine degradation (amino-acid degradation) in Streptomyces nodosus.
